A KEGG organism pathway
Organism: Austrofundulus limnaeus (annual killifish) (Eukaryotes > Animals > Fishes > other Teleostei)
The steps and any description are KEGG's general ones. This genome's genes are matched to them by orthology.

[Reaction sequence 1]
(1) [Protein]-L-serine => (Xyl)1 (Ser)1. UDP-D-xylose + [Protein]-L-serine <=> UDP + G00154 (R05925, EC 2.4.2.26). Catalysed by protein xylosyltransferase: 106511814, xylt2 (106516486), xylt1 (106518814), 106535436.
(2) (Xyl)1 (Ser)1 => (Gal)1 (Xyl)1 (Ser)1. UDP-D-galactose + G00154 <=> UDP + G00155 (R05926, EC 2.4.1.133). Catalysed by xylosylprotein 4-beta-galactosyltransferase: b4galt7 (106530302).
(3) (Gal)1 (Xyl)1 (Ser)1 => (Gal)2 (Xyl)1 (Ser)1. UDP-D-galactose + G00155 <=> UDP + G00156 (R05927, EC 2.4.1.134). Catalysed by galactosylxylosylprotein 3-beta-galactosyltransferase: b3galt6 (106513334).
(4) (Gal)2 (Xyl)1 (Ser)1 => (Gal)2 (GlcA)1 (Xyl)1 (Ser)1. UDP-D-glucuronate + G00156 <=> UDP + G00157 (R05928, EC 2.4.1.135). Catalysed by galactosylgalactosylxylosylprotein 3-beta-glucuronosyltransferase 3: b3gat3 (106524984).

[Reaction sequence 2]
(1) (Gal)2 (GlcA)1 (Xyl)1 (Ser)1 => (Gal)2 (GalNAc)1 (GlcA)1 (Xyl)1 (Ser)1. UDP-N-acetyl-D-galactosamine + G00157 <=> UDP + G00158 (R05929, EC 2.4.1.174). Catalysed by chondroitin sulfate N-acetylgalactosaminyltransferase 1/2: csgalnact1b (106513683), csgalnact2 (106525614), 106533027, 106535117.
(2) (Gal)2 (GalNAc)1 (GlcA)1 (Xyl)1 (Ser)1 => (Gal)2 (GalNAc)1 (GlcA)2 (Xyl)1 (Ser)1. UDP-D-glucuronate + G00158 <=> UDP + G00159 (R05931, EC 2.4.1.226). Catalysed by chondroitin polymerizing factor: chpfa (106525757); chondroitin polymerizing factor 2: chpf2 (106517476); chondroitin sulfate synthase: chsy1 (106531336).
(3) (Gal)2 (GalNAc)1 (GlcA)2 (Xyl)1 (Ser)1 => (Gal)2 (GalNAc)2 (GlcA)2 (Xyl)1 (Ser)1. UDP-N-acetyl-D-galactosamine + G00159 <=> UDP + G00160 (R05932, EC 2.4.1.175). Catalysed by chondroitin polymerizing factor: chpfa; chondroitin sulfate synthase: chsy1.

[Further reactions]
Chondroitin <=> Dermatan (R04104, EC 5.1.3.19). Catalysed by chondroitin-glucuronate 5-epimerase: dselb (106515576), dse (106531122).

[Other genes on the map]
chst13 (106529965): carbohydrate sulfotransferase 11-like isoform X1 [K01017; EC 2.8.2.5]
chst11 (106530828): carbohydrate sulfotransferase 11 isoform X1 [K01017; EC 2.8.2.5]
chst3a (106515361): carbohydrate sulfotransferase 3-like [K01020; EC 2.8.2.17]
106534556: carbohydrate sulfotransferase 3-like [K01020; EC 2.8.2.17]
usta (106519776): uronyl 2-sulfotransferase [K03193; EC 2.8.2.-]
chst12 (106519650): carbohydrate sulfotransferase 12 [K04742; EC 2.8.2.5]
106520655: LOW QUALITY PROTEIN: carbohydrate sulfotransferase 12-like [K04742; EC 2.8.2.5]
106525000: carbohydrate sulfotransferase 12-like [K04742; EC 2.8.2.5]
chst7 (106527506): carbohydrate sulfotransferase 7 [K04743; EC 2.8.2.17]
chst14 (106533505): carbohydrate sulfotransferase 14 [K08105; EC 2.8.2.35]
106512385: carbohydrate sulfotransferase 15-like [K08106; EC 2.8.2.33]
106513094: carbohydrate sulfotransferase 15-like [K08106; EC 2.8.2.33]
chst15b (106516595): carbohydrate sulfotransferase 15 [K08106; EC 2.8.2.33]

The pathway described above: Glycosaminoglycan biosynthesis - chondroitin sulfate / dermatan sulfate - Austrofundulus limnaeus (annual killifish)
KEGG pathway alim00532
Class: Metabolism > Glycan biosynthesis and metabolism

[Modules complete in this genome]
Glycosaminoglycan biosynthesis, linkage tetrasaccharide (M00057)
Glycosaminoglycan biosynthesis, chondroitin sulfate backbone (M00058)
